Target: Wdr17
Organism: Rattus norvegicus (translated from human by orthology)
Identifier: A0A8I6A820

Regulation collected from pathway and interaction resources:
A0A0G2JSI8 regulates transcription of Wdr17 [HTRIdb; PMID 20610535]